Mugineic acid biosynthesis

Organism: Phaseolus vulgaris
Source: Plant Reactome R-PVU-9025754

Inferred computationally, by protein orthology, from the curated rice pathway; names of forms and residue numbers follow that pathway's proteins.

Part of: Response to iron deficiency

Steps (the source gives no order; links and order are inferred where one step's product is used by another):

Step 1: Synthesis of SAM
Inputs: L-Met + H2O + ATP
Outputs: PPi + AdoMet + Pi
Compartment: cytosol
Catalysed by: Homologues of SAM Synthase, methionine adenosyltransferase activity (EC 2.5.1.6)
Where:
  L-Met = L-methionine zwitterion
  AdoMet = S-adenosyl-L-methionine zwitterion
  Homologues of SAM Synthase = any of PHAVU_001G2166001g, LOC137830172, LOC137814824, PHAVU_001G2166000g
Next: step 2

Step 2: Synthesis of nicotianamine
Inputs: AdoMet
Outputs: 5'-methylthioadenosine + nicotianamine
Compartment: cytosol
Catalysed by: Homologues of NAS2, nicotianamine synthase activity (EC 2.5.1.43)
Where:
  5'-methylthioadenosine = 5'-S-methyl-5'-thioadenosine
  nicotianamine = (S,S,S)-nicotianamine
  Homologues of NAS2 = any of LOC137835006, LOC137831934, NAS4

Participating genes (7): LOC137814824, LOC137830172, LOC137831934, LOC137835006, NAS4, PHAVU_001G2166000g, PHAVU_001G2166001g